Organism: Halothiobacillus diazotrophicus. Proteins placed by automatic annotation (unreviewed entries).

Sub-pathway: L-valine from pyruvate
Step 1 of 4: acetolactate synthase (EC 2.2.1.6). Genes: A9404_05520 (A0A191ZGA0), A9404_05515 (A0A191ZGC9)
  2 pyruvate + H(+) = (2S)-2-acetolactate + CO2 [RHEA:25249]
Step 2 of 4: ketol-acid reductoisomerase (NADP(+)) (EC 1.1.1.86); ketol-acid reductoisomerase [NAD(P)(+)] (EC 1.1.1.383). Genes: ilvC (A9404_05510, A0A191ZGA1)
  (2R)-2,3-dihydroxy-3-methylbutanoate + NADP(+) = (2S)-2-acetolactate + NADPH + H(+) [RHEA:22068]
  (2R,3R)-2,3-dihydroxy-3-methylpentanoate + NADP(+) = (S)-2-ethyl-2-hydroxy-3-oxobutanoate + NADPH + H(+) [RHEA:13493]
Step 3 of 4: dihydroxy-acid dehydratase (EC 4.2.1.9). Genes: ilvD (A9404_03000, A0A191ZF40)
  (2R)-2,3-dihydroxy-3-methylbutanoate = 3-methyl-2-oxobutanoate + H2O [RHEA:24809]
  (2R,3R)-2,3-dihydroxy-3-methylpentanoate = (S)-3-methyl-2-oxopentanoate + H2O [RHEA:27694]
Step 4 of 4: branched-chain-amino-acid transaminase (EC 2.6.1.42). Genes: ilvE (A9404_09870, A0A191ZIF3)
  L-leucine + 2-oxoglutarate = 4-methyl-2-oxopentanoate + L-glutamate [RHEA:18321]
  L-valine + 2-oxoglutarate = 3-methyl-2-oxobutanoate + L-glutamate [RHEA:24813]
  L-isoleucine + 2-oxoglutarate = (S)-3-methyl-2-oxopentanoate + L-glutamate [RHEA:24801]

Pathway: L-valine biosynthesis (amino-acid biosynthesis) in Halothiobacillus diazotrophicus.
